EMBL GEMs Fluviicola taffensis DSM 16823: Membrane bioenergetics
Organism: Fluviicola taffensis DSM 16823
3 reactions and 1 gene.
The model file names no subsystems; reactions are grouped by the subsystem or pathway that their identifiers have in BiGG, VMH, KEGG or MetaCyc, so a group may be only a fragment of its pathway.

1. FMN reductase  NADPH dependent (FMNRy)
   FMN + H+ + NADPH → NADP+ + Flavin mononucleotide reduced  (cytosol)

2. Menauinol oxidase  72 protons (CYTB_B3)
   4 H+ [cytosol] + 0.5 O2 [cytosol] + Menaquinol 7 [cytosol] → H2O [cytosol] + 4 H+ [extracellular space] + Menaquinone 7 [cytosol]

3. NADH dehydrogenase  Menaquinone 7  no proton (NADH4)
   H+ + NADH + Menaquinone 7 → NAD+ + Menaquinol 7  (cytosol)
   Genes: WP_013688782.1